# Lysine biosynthesis - Cellulomonas wangsupingiae
KEGG pathway cwn00300
Organism: Cellulomonas wangsupingiae (Prokaryotes > Bacteria > Actinomycetota > Cellulomonas)
Projected from a reference pathway through KEGG orthologs, so not all of it need apply to this organism.
Class: Metabolism > Amino acid metabolism

## Lysine biosynthesis, succinyl-DAP pathway, aspartate => lysine (module M00016, complete in this genome)
(1) L-Aspartate => 4-Phospho-L-aspartate. ATP + L-Aspartate <=> ADP + 4-Phospho-L-aspartate (R00480, EC 2.7.2.4). Catalysed by aspartate kinase: NP075_16620.
(2) 4-Phospho-L-aspartate => L-Aspartate 4-semialdehyde. L-Aspartate 4-semialdehyde + Orthophosphate + NADP+ <=> 4-Phospho-L-aspartate + NADPH + H+ (R02291, EC 1.2.1.11). Catalysed by aspartate-semialdehyde dehydrogenase: NP075_16615.
(3) L-Aspartate 4-semialdehyde => (2S,4S)-4-Hydroxy-2,3,4,5-tetrahydrodipicolinate. L-Aspartate 4-semialdehyde + Pyruvate <=> (2S,4S)-4-Hydroxy-2,3,4,5-tetrahydrodipicolinate + H2O (R10147, EC 4.3.3.7). Catalysed by 4-hydroxy-tetrahydrodipicolinate synthase: dapA (NP075_07820).
(4) (2S,4S)-4-Hydroxy-2,3,4,5-tetrahydrodipicolinate => 2,3,4,5-Tetrahydrodipicolinate. 2,3,4,5-Tetrahydrodipicolinate + NAD+ + H2O <=> (2S,4S)-4-Hydroxy-2,3,4,5-tetrahydrodipicolinate + NADH + H+ (R04198, EC 1.17.1.8). Catalysed by 4-hydroxy-tetrahydrodipicolinate reductase: dapB (NP075_07780). Alternatively: 2,3,4,5-Tetrahydrodipicolinate + NADP+ + H2O <=> (2S,4S)-4-Hydroxy-2,3,4,5-tetrahydrodipicolinate + NADPH + H+ (R04199, EC 1.17.1.8). Catalysed by 4-hydroxy-tetrahydrodipicolinate reductase: dapB.
(5) 2,3,4,5-Tetrahydrodipicolinate => N-Succinyl-2-L-amino-6-oxoheptanedioate. Succinyl-CoA + 2,3,4,5-Tetrahydrodipicolinate + H2O <=> CoA + N-Succinyl-2-L-amino-6-oxoheptanedioate (R04365, EC 2.3.1.117). Catalysed by 2,3,4,5-tetrahydropyridine-2,6-dicarboxylate N-succinyltransferase: dapD (NP075_05100).
(6) N-Succinyl-2-L-amino-6-oxoheptanedioate <=> N-Succinyl-LL-2,6-diaminoheptanedioate. N-Succinyl-LL-2,6-diaminoheptanedioate + 2-Oxoglutarate <=> N-Succinyl-2-L-amino-6-oxoheptanedioate + L-Glutamate (R04475, EC 2.6.1.17). Catalysed by acetylornithine/N-succinyldiaminopimelate aminotransferase: NP075_08395; N-succinyldiaminopimelate aminotransferase: NP075_05345.
(7) N-Succinyl-LL-2,6-diaminoheptanedioate => LL-2,6-Diaminoheptanedioate. N-Succinyl-LL-2,6-diaminoheptanedioate + H2O <=> Succinate + LL-2,6-Diaminoheptanedioate (R02734, EC 3.5.1.18). Catalysed by succinyl-diaminopimelate desuccinylase: dapE (NP075_05105).
(8) LL-2,6-Diaminoheptanedioate <=> meso-2,6-Diaminoheptanedioate (R02735, EC 5.1.1.7). Catalysed by diaminopimelate epimerase: dapF (NP075_07965).
(9) meso-2,6-Diaminoheptanedioate => L-Lysine. meso-2,6-Diaminoheptanedioate <=> L-Lysine + CO2 (R00451, EC 4.1.1.20). Catalysed by diaminopimelate decarboxylase: lysA (NP075_05395), NP075_08710.

## Further reactions
- meso-2,6-Diaminoheptanedioate => UDP-N-acetylmuramoyl-L-alanyl-gamma-D-glutamyl-meso-2,6-diaminopimelate. ATP + UDP-N-acetylmuramoyl-L-alanyl-D-glutamate + meso-2,6-Diaminoheptanedioate <=> ADP + Orthophosphate + UDP-N-acetylmuramoyl-L-alanyl-gamma-D-glutamyl-meso-2,6-diaminopimelate (R02788, EC 6.3.2.13). Catalysed by UDP-N-acetylmuramoyl-L-alanyl-D-glutamate--2,6-diaminopimelate ligase: NP075_08125.
- UDP-N-acetylmuramoyl-L-alanyl-gamma-D-glutamyl-meso-2,6-diaminopimelate => UDP-N-acetylmuramoyl-L-alanyl-D-glutamyl-6-carboxy-L-lysyl-D-alanyl-D-alanine. ATP + UDP-N-acetylmuramoyl-L-alanyl-gamma-D-glutamyl-meso-2,6-diaminopimelate + D-Alanyl-D-alanine <=> ADP + Orthophosphate + UDP-N-acetylmuramoyl-L-alanyl-D-glutamyl-6-carboxy-L-lysyl-D-alanyl-D-alanine (R04617, EC 6.3.2.10). Catalysed by UDP-N-acetylmuramoyl-tripeptide--D-alanyl-D-alanine ligase: NP075_08130.
- L-Homoserine <=> L-Aspartate 4-semialdehyde. L-Homoserine + NAD+ <=> L-Aspartate 4-semialdehyde + NADH + H+ (R01773, EC 1.1.1.3). Catalysed by homoserine dehydrogenase: NP075_05405.
- L-Homoserine <=> L-Aspartate 4-semialdehyde. L-Homoserine + NADP+ <=> L-Aspartate 4-semialdehyde + NADPH + H+ (R01775, EC 1.1.1.3). Catalysed by homoserine dehydrogenase: NP075_05405.

## Compounds on the reference map, across all species
Acetyl-CoA; 2-Oxoglutarate; L-Lysine; L-Aspartate; L-Homoserine; 2-Oxoadipate; L-Aspartate 4-semialdehyde; N6-(L-1,3-Dicarboxypropyl)-L-lysine; LL-2,6-Diaminoheptanedioate; meso-2,6-Diaminoheptanedioate; L-2-Aminoadipate; (R)-2-Hydroxybutane-1,2,4-tricarboxylate; 4-Phospho-L-aspartate; L-2-Amino-6-oxoheptanedioate; 2,3,4,5-Tetrahydrodipicolinate; (Z)-But-1-ene-1,2,4-tricarboxylate; L-2-Aminoadipate 6-semialdehyde; N6-Acetyl-LL-2,6-diaminoheptanedioate; N-Succinyl-LL-2,6-diaminoheptanedioate; N-Succinyl-2-L-amino-6-oxoheptanedioate; UDP-N-acetylmuramoyl-L-alanyl-gamma-D-glutamyl-meso-2,6-diaminopimelate; UDP-N-acetylmuramoyl-L-alanyl-D-glutamyl-6-carboxy-L-lysyl-D-alanyl-D-alanine; alpha-Aminoadipoyl-S-acyl enzyme; N-Acetyl-L-2-amino-6-oxopimelate; L-2-Aminoadipate adenylate; Homoisocitrate; L-Pyrrolysine; LysW-gamma-L-alpha-aminoadipate; LysW-gamma-L-alpha-aminoadipyl 6-phosphate; LysW-gamma-L-alpha-aminoadipate 6-semialdehyde; LysW-gamma-L-lysine; (2S,4S)-4-Hydroxy-2,3,4,5-tetrahydrodipicolinate; (2R,3R)-3-Methylornithine; (2R,3R)-3-Methylornithinyl-N6-lysine; (2R,3R)-3-Methylglutamyl-5-semialdehyde-N6-lysine

## Modules complete in this genome
- Lysine biosynthesis, succinyl-DAP pathway, aspartate => lysine (M00016)

## Related pathways
- Glycolysis / Gluconeogenesis; Citrate cycle (TCA cycle); Alanine, aspartate and glutamate metabolism; Glycine, serine and threonine metabolism; Lysine degradation; Peptidoglycan biosynthesis; Pyruvate metabolism
